Target: F7FBD4
Organism: Rattus norvegicus (translated from human by orthology)
Identifier: F7FBD4

Regulation collected from pathway and interaction resources:
- Binding partners, no direction known: App [HINT, InnateDB; PMID 21244100, 21832049]